MapMan bin: Photosynthesis > photophosphorylation > photosystem II > photosynthetic acclimation > regulatory phosphorylation > protein kinase (STN7)
Species: Marchantia polymorpha
Database: MapMan bin assignment (PLAZA 5.0)
Identifier: 1.1.1.5.1.1
Parent bin: Photosynthesis > photophosphorylation > photosystem II > photosynthetic acclimation > regulatory phosphorylation

Genes assigned to this bin (1):
- Mapoly0009s0197
